Oxidative Phosphorylation in Salipaludibacillus agaradhaerens DSM 8721
Subsystem of EMBL GEMs Salipaludibacillus agaradhaerens DSM 8721, a genome-scale metabolic model of Salipaludibacillus agaradhaerens DSM 8721. It holds 15 reactions and 16 genes.
The model file names no subsystems; reactions are grouped by the subsystem or pathway that their identifiers have in BiGG, VMH, KEGG or MetaCyc, so a group may be only a fragment of its pathway.

1. Glycerol-3-phosphate dehydrogenase (ubiquinone-8) (G3PD5)
   Glycerol 3-phosphate + Ubiquinone-8 -> Dihydroxyacetone phosphate + Ubiquinol-8  (cytosol)
   Genes: WP_078577392.1

2. Glycerol-3-phosphate dehydrogenase (menaquinone-8) (G3PD6)
   Glycerol 3-phosphate + Menaquinone 8 -> Dihydroxyacetone phosphate + Menaquinol 8  (cytosol)
   Genes: WP_078577392.1

3. Glucose dehydrogenase (ubiquinone-8 as acceptor) (periplasm) (GLCDpp)
   Ubiquinone-8 [cytosol] + D-Glucose [periplasm] + H2O [periplasm] -> Ubiquinol-8 [cytosol] + D-Gluconate [periplasm] + H+ [periplasm]
   Genes: WP_095995616.1

4. L-Lactate dehydrogenase (ubiquinone) (L_LACD2), EC 1.1.2.3
   L-Lactate + Ubiquinone-8 -> Pyruvate + Ubiquinol-8  (cytosol)
   Genes: WP_078578858.1 or (WP_078577211.1 and WP_078577212.1 and WP_078577213.1)

5. L-Lactate dehydrogenase (menaquinone) (L_LACD3), EC 1.1.2.3
   L-Lactate + Menaquinone 8 -> Menaquinol 8 + Pyruvate  (cytosol)
   Genes: WP_078578858.1 or (WP_078577211.1 and WP_078577212.1 and WP_078577213.1)

6. NADH dehydrogenase (menaquinone-8 & 0 protons) (NADH10)
   H+ + Menaquinone 8 + NADH -> Menaquinol 8 + NAD+  (cytosol)
   Genes: WP_078579464.1

7. NADH dehydrogenase (ubiquinone-8 ) (NADH5)
   H+ + NADH + Ubiquinone-8 -> NAD+ + Ubiquinol-8  (cytosol)
   Genes: WP_078578956.1

8. NADPH Quinone Reductase (Ubiquinone-8) (NADPHQR2)
   H+ + NADPH + Ubiquinone-8 -> NADP+ + Ubiquinol-8  (cytosol)
   Genes: WP_078576244.1

9. NADPH Quinone Reductase (Menaquinone-8) (NADPHQR3)
   H+ + Menaquinone 8 + NADPH -> Menaquinol 8 + NADP+  (cytosol)
   Genes: WP_078579464.1

10. Nitrate reductase (Ubiquinol-8) (periplasm) (NO3R1pp)
   2 H+ [cytosol] + Nitrate [cytosol] + Ubiquinol-8 [cytosol] -> H2O [cytosol] + Nitrite [cytosol] + Ubiquinone-8 [cytosol] + 2 H+ [periplasm]

11. Nitrite Reductase (NADH) (NTRIR2x), EC 1.7.1.4
   5 H+ + 3 NADH + Nitrite -> 2 H2O + 3 NAD+ + Ammonium  (cytosol)
   Genes: WP_078578159.1 and WP_078578160.1

12. QRr
   H+ + NADPH + Ubiquinone -> NADP+ + Ubiquinol  (cytosol)
   Genes: WP_078578169.1

13. Thioredoxin reductase (NADPH) (TRDR), EC 1.8.1.9
   H+ + NADPH + Oxidized thioredoxin -> NADP+ + Reduced thioredoxin  (cytosol)
   Genes: WP_078576895.1 or WP_078578803.1 or WP_078579186.1 or WP_078579310.1

14. Dimethyl sulfoxide reductase (Demethylmenaquinol 8) (DMSOR2e)
   2-Demethylmenaquinol 8 [cytosol] + Dimethyl sulfoxide [extracellular space] -> 2-Demethylmenaquinone 8 [cytosol] + Dimethyl sulfide [extracellular space] + H2O [extracellular space]

15. Glycerol-3-phosphate dehydrogenase (demethylmenaquinone-8) (G3PD7), EC 1.1.99.5
   2-Demethylmenaquinone 8 + Glycerol 3-phosphate -> 2-Demethylmenaquinol 8 + Dihydroxyacetone phosphate  (cytosol)
   Genes: WP_078577392.1

Genes: WP_078577392.1, WP_095995616.1, WP_078578858.1, WP_078577211.1, WP_078577212.1, WP_078577213.1, WP_078579464.1, WP_078578956.1, WP_078576244.1, WP_078578159.1, WP_078578160.1, WP_078578169.1, WP_078576895.1, WP_078578803.1, WP_078579186.1, WP_078579310.1